Protein biosynthesis > organellar translation machinery > mitochondrial ribosome biogenesis > large ribosomal subunit proteome > component *(uL13m)
Solanum tuberosum, MapMan bin assignment (Mercator4 v7, UniTato)

Identifier: 17.6.1.2.11
Parent bin: Protein biosynthesis > organellar translation machinery > mitochondrial ribosome biogenesis > large ribosomal subunit proteome

Genes assigned to this bin (1):
- Soltu.DM.09G029160
